Organism: Brumimicrobium aurantiacum. Proteins placed by automatic annotation (unreviewed entries).

Sub-pathway: IMP from 5-formamido-1-(5-phospho-D-ribosyl)imidazole-4-carboxamide
Step 1 of 1: IMP cyclohydrolase (EC 3.5.4.10); phosphoribosylaminoimidazolecarboxamide formyltransferase (EC 2.1.2.3). Genes: purH (DXU93_09115, A0A3E1EX95)
  IMP + H2O = 5-formamido-1-(5-phospho-D-ribosyl)imidazole-4-carboxamide [RHEA:18445]
  (6R)-10-formyltetrahydrofolate + 5-amino-1-(5-phospho-beta-D-ribosyl)imidazole-4-carboxamide = 5-formamido-1-(5-phospho-D-ribosyl)imidazole-4-carboxamide + (6S)-5,6,7,8-tetrahydrofolate [RHEA:22192]

Sub-pathway: N(1)-(5-phospho-D-ribosyl)glycinamide from 5-phospho-alpha-D-ribose 1-diphosphate
Step 2 of 2: phosphoribosylamine--glycine ligase (EC 6.3.4.13). Genes: purD (DXU93_01290, A0A3E1F1A0)
  5-phospho-beta-D-ribosylamine + glycine + ATP = N(1)-(5-phospho-beta-D-ribosyl)glycinamide + ADP + phosphate + H(+) [RHEA:17453]

Sub-pathway: N(2)-formyl-N(1)-(5-phospho-D-ribosyl)glycinamide from N(1)-(5-phospho-D-ribosyl)glycinamide (10-formyl THF route)
Step 1 of 1: phosphoribosylglycinamide formyltransferase 1 (EC 2.1.2.2). Genes: DXU93_03005 (A0A3E1F2C2)
  N(1)-(5-phospho-beta-D-ribosyl)glycinamide + (6R)-10-formyltetrahydrofolate = N(2)-formyl-N(1)-(5-phospho-beta-D-ribosyl)glycinamide + (6S)-5,6,7,8-tetrahydrofolate + H(+) [RHEA:15053]

Sub-pathway: 5-amino-1-(5-phospho-D-ribosyl)imidazole from N(2)-formyl-N(1)-(5-phospho-D-ribosyl)glycinamide
Step 1 of 2: phosphoribosylformylglycinamidine synthase (EC 6.3.5.3). Genes: purL (DXU93_06215, A0A3E1EYE2)
  N(2)-formyl-N(1)-(5-phospho-beta-D-ribosyl)glycinamide + L-glutamine + ATP + H2O = 2-formamido-N(1)-(5-O-phospho-beta-D-ribosyl)acetamidine + L-glutamate + ADP + phosphate + H(+) [RHEA:17129]
Step 2 of 2: phosphoribosylformylglycinamidine cyclo-ligase (EC 6.3.3.1). Genes: DXU93_11055 (A0A3E1EVT2)
  2-formamido-N(1)-(5-O-phospho-beta-D-ribosyl)acetamidine + ATP = 5-amino-1-(5-phospho-beta-D-ribosyl)imidazole + ADP + phosphate + H(+) [RHEA:23032]

Sub-pathway: 5-amino-1-(5-phospho-D-ribosyl)imidazole-4-carboxylate from 5-amino-1-(5-phospho-D-ribosyl)imidazole (N5-CAIR route)
Step 1 of 2: 5-(carboxyamino)imidazole ribonucleotide synthase (EC 6.3.4.18). Genes: purK (DXU93_08635, A0A3E1EY47)
  5-amino-1-(5-phospho-beta-D-ribosyl)imidazole + hydrogencarbonate + ATP = 5-carboxyamino-1-(5-phospho-D-ribosyl)imidazole + ADP + phosphate + 2 H(+) [RHEA:19317]
Step 2 of 2: 5-(carboxyamino)imidazole ribonucleotide mutase (EC 5.4.99.18). Genes: purE (DXU93_13580, A0A3E1EV64)
  5-carboxyamino-1-(5-phospho-D-ribosyl)imidazole + H(+) = 5-amino-1-(5-phospho-D-ribosyl)imidazole-4-carboxylate [RHEA:13193]

Sub-pathway: 5-amino-1-(5-phospho-D-ribosyl)imidazole-4-carboxamide from 5-amino-1-(5-phospho-D-ribosyl)imidazole-4-carboxylate
Step 1 of 2: phosphoribosylaminoimidazolesuccinocarboxamide synthase (EC 6.3.2.6). Genes: purC (DXU93_12900, A0A3E1EUS8)
  5-amino-1-(5-phospho-D-ribosyl)imidazole-4-carboxylate + L-aspartate + ATP = (2S)-2-[5-amino-1-(5-phospho-beta-D-ribosyl)imidazole-4-carboxamido]succinate + ADP + phosphate + 2 H(+) [RHEA:22628]
Step 2 of 2: adenylosuccinate lyase (EC 4.3.2.2). Genes: DXU93_12825 (A0A3E1EVT6)
  (2S)-2-[5-amino-1-(5-phospho-beta-D-ribosyl)imidazole-4-carboxamido]succinate = 5-amino-1-(5-phospho-beta-D-ribosyl)imidazole-4-carboxamide + fumarate [RHEA:23920]
  N(6)-(1,2-dicarboxyethyl)-AMP = fumarate + AMP [RHEA:16853]

Pathway: IMP biosynthesis via de novo pathway (purine metabolism) in Brumimicrobium aurantiacum.
